# Galactose metabolism - Tenacibaculum platacis
KEGG pathway tplt00052
Organism: Tenacibaculum platacis (Prokaryotes > Bacteria > Bacteroidota > Tenacibaculum)
Projected from a reference pathway through KEGG orthologs, so not all of it need apply to this organism.
Only part of this genome's gene assignments is listed here.
Class: Metabolism > Carbohydrate metabolism

Reactions:
UDP-alpha-D-galactose <=> UDP-glucose. UDP-glucose <=> UDP-alpha-D-galactose (R00291, EC 5.1.3.2). Catalysed by UDP-glucose 4-epimerase: galE (T19A05C_1641).
D-Tagatose 6-phosphate <=> D-Tagatose 1,6-bisphosphate. D-Tagatose 6-phosphate + ATP <=> D-Tagatose 1,6-bisphosphate + ADP (R03236, EC 2.7.1.11). Catalysed by 6-phosphofructokinase 1: pfkA (T19A05C_3540).
D-Tagatose 6-phosphate <=> D-Tagatose 1,6-bisphosphate. CTP + D-Tagatose 6-phosphate <=> CDP + D-Tagatose 1,6-bisphosphate (R03237, EC 2.7.1.11). Catalysed by 6-phosphofructokinase 1: pfkA.
D-Tagatose 6-phosphate <=> D-Tagatose 1,6-bisphosphate. UTP + D-Tagatose 6-phosphate <=> UDP + D-Tagatose 1,6-bisphosphate (R03238, EC 2.7.1.11). Catalysed by 6-phosphofructokinase 1: pfkA.
D-Tagatose 6-phosphate <=> D-Tagatose 1,6-bisphosphate. ITP + D-Tagatose 6-phosphate <=> IDP + D-Tagatose 1,6-bisphosphate (R03239, EC 2.7.1.11). Catalysed by 6-phosphofructokinase 1: pfkA.
D-Glucose 1-phosphate <=> alpha-D-Glucose 6-phosphate (R00959, EC 5.4.2.2). Catalysed by phosphoglucomutase: pgcA (T19A05C_0419).
